Organism: Rattus norvegicus (translated from human by orthology)
Evidence: text mining, prediction, high-throughput screens or automatic expansion of pathway diagrams; not curated as such by hand

Text-mined or predicted regulation:
- [this gene product] ([this gene product]) induces transcription of [this gene product] [ExTRI; PMID 20960024, 22771034, 24845569, 8833653]
- A0A0G2JYE6 induces transcription of [this gene product] [GEREDB; PMID 12399315]
- A0A8I6A7Z0 induces transcription of [this gene product] [GEREDB; PMID 15649461]
- A0A8I6GM16 induces transcription of [this gene product] [GEREDB; PMID 19235717]
- A6HB98 induces transcription of [this gene product] [ExTRI; PMID 8833653]
- D3ZG53 induces transcription of [this gene product] [GEREDB; PMID 14623245]
- Myc (Myc proto-oncogene protein) induces transcription of [this gene product] [ExTRI; PMID 24845569]
- Transcription factors without a cited paper, each regulates transcription of [this gene product]: A0A8I5ZMQ8, Fos, Foxa1, Foxp1, Gata2, Tfap2c [PAZAR, DoRothEA confidence D]; Nfkb1 [ENCODE-distal]; Pax6 [ReMap, DoRothEA confidence D]; Tcf12 [ENCODE-proximal]

Target: Isl1
Identifier: P61374
Protein name: Insulin gene enhancer protein ISL-1